Glucagon signaling pathway - Manis javanica (Malayan pangolin)
KEGG pathway mjv04922
Organism: Manis javanica (Malayan pangolin) (Eukaryotes > Animals > Mammals > Pholidota)
Genes are placed on KEGG's reference pathway by orthology. The organism may not use every step.
Class: Organismal Systems > Endocrine system

Glucagon is conventionally regarded as a counterregulatory hormone for insulin and plays a critical anti-hypoglycemic role by maintaining glucose homeostasis in both animals and humans. To increase blood glucose, glucagon promotes hepatic glucose output by increasing glycogenolysis and gluconeogenesis and by decreasing glycogenesis and glycolysis in a concerted fashion via multiple mechanisms. Glucagon also stimulates hepatic mitochondrial beta-oxidation to supply energy for glucose production. Glucagon performs its main effect via activation of adenylate cyclase. The adenylate-cyclase-derived cAMP activates protein kinase A (PKA), which then phosphorylates downstream targets, such as cAMP response element binding protein (CREB) and the bifunctional enzyme 6-phosphofructo-2-kinase/ fructose-2,6-bisphosphatase (one of the isoforms being PFK/FBPase 1, encoded by PFKFB1).

Interactions and regulation (reference wiring, genes placed by orthology)
* Key: -> activation, -| inhibition, => induced expression, =| repressed expression, --- binding, -+- dissociation, ..> indirect effect, -/- lost interaction, ... state change.
* AKT1/AKT2/AKT3 -> PDE3B
* PDE3B -| 3',5'-Cyclic AMP
* 3',5'-Cyclic AMP -> PRKACB
* PRKACB -> CREB1 group (CREB1, ATF2, ATF4, CREB3, CREB3L1, CREB3L4, CREB3L2, CREB3L3, CREB5); ITPR1/ITPR2/ITPR3; the complex of PHKA2 group (PHKA2, PHKB, PHKA1, PHKG1, PHKG2) + CALML4 group (CALML4, CALML6, CALM3, CALM2, CALM1, 108383704 [CALM]) (phosphorylation)
* PRKACB -| SIK2; GYS2/GYS1/118970117 [GYS]; PKM (phosphorylation)
* PRKACB -> PPP4R3B group (PPP4R3B, PPP4R3A, PPP4R3C, PPP4C); PRKAA2 group (PRKAA2, PRKAA1, PRKAB1, PRKAB2, PRKAG3, PRKAG1, PRKAG2) (indirect effect)
* CREB1 group ... CREB1 group
* PPP4R3B group -| CRTC2 (dephosphorylation)
* CRTC2 ... CRTC2
* SIK2 -| CRTC2 (phosphorylation)
* PRKAA2 group -| ACACA/ACACB (phosphorylation)
* the complex of PHKA2 group + CALML4 group -> PYGL/PYGM/PYGB (phosphorylation)
* the complex of CREB1 group + CRTC2 + EP300/CREBBP => PPARGC1A; SIK1; G6PC3/G6PC2/G6PC1; PCK2/PCK1; CPT1A group (CPT1A, CPT1B, CPT1C, 118970269 [CPT1B])
* PPARGC1A ... PPARGC1A
* SIK1 -| CRTC2 (phosphorylation)
* GCG -> GCGR
* GCGR -> 108406177 [GNAS]/108406179 [GNAS]/118970338 [GNAS]; 108397041 [GNAQ]
* 108397041 [GNAQ] -> PLCB3 group (PLCB3, PLCB1, PLCB4, PLCB2)
* PLCB3 group -> D-myo-Inositol 1,4,5-trisphosphate
* D-myo-Inositol 1,4,5-trisphosphate -> ITPR1/ITPR2/ITPR3
* 108406177 [GNAS]/108406179 [GNAS]/118970338 [GNAS] -> ADCY2
* ADCY2 -> 3',5'-Cyclic AMP
* Calcium cation -> CAMK2A group (CAMK2A, CAMK2B, CAMK2G, CAMK2D); PPP3CC group (PPP3CC, PPP3CB, PPP3CA, PPP3R2, PPP3R1)
* PPP3CC group -> CRTC2 (dephosphorylation)
* CAMK2A group -> FOXO1 (phosphorylation, indirect effect)
* FOXO1 ... FOXO1
* the complex of PPARGC1A + PPARA => G6PC3/G6PC2/G6PC1; PCK2/PCK1; CPT1A group
* the complex of PPARGC1A + FOXO1 => G6PC3/G6PC2/G6PC1; PCK2/PCK1; CPT1A group
* Malonyl-CoA -| CPT1A group
* PRMT1 -> FOXO1
* beta-D-Fructose 2,6-bisphosphate -> PFKM/PFKL
* beta-D-Fructose 2,6-bisphosphate -| FBP1/FBP2

Genes
* AKT1 (108397433): RAC-alpha serine/threonine-protein kinase [K04456; EC 2.7.11.1]
* AKT2 (108390484): RAC-beta serine/threonine-protein kinase isoform X1 [K04456; EC 2.7.11.1]
* AKT3 (108393746): RAC-gamma serine/threonine-protein kinase isoform X2 [K04456; EC 2.7.11.1]
* PDE3B (108396796): cGMP-inhibited 3',5'-cyclic phosphodiesterase 3B [K13296; EC 3.1.4.17]
* GCG (108399525): pro-glucagon isoform X1 [K05259]
* GCGR (108395230): glucagon receptor isoform X10 [K04583]
* 108406177: guanine nucleotide-binding protein G(s) subunit alpha isoform X1 [K04632]
* 108406179: neuroendocrine secretory protein 55-like [K04632]
* 118970338: guanine nucleotide-binding protein G(s) subunit alpha isoforms XLas-like [K04632]
* ADCY2 (108409724): adenylate cyclase type 2 isoform X1 [K08042; EC 4.6.1.1]
* PRKACB (108408343): cAMP-dependent protein kinase catalytic subunit beta isoform X1 [K04345; EC 2.7.11.11]
* CREB1 (108396160): cyclic AMP-responsive element-binding protein 1 isoform X1 [K05870]
* ATF2 (108396432): cyclic AMP-dependent transcription factor ATF-2 isoform X1 [K04450]
* ATF4 (108397369): cyclic AMP-dependent transcription factor ATF-4 [K04374]
* CREB3 (108407563): cyclic AMP-responsive element-binding protein 3 [K09048]
* CREB3L1 (108406808): cyclic AMP-responsive element-binding protein 3-like protein 1 isoform X2 [K09048]
* CREB3L4 (108408210): cyclic AMP-responsive element-binding protein 3-like protein 4 [K09048]
* CREB3L2 (108401935): cyclic AMP-responsive element-binding protein 3-like protein 2 [K09048]
* CREB3L3 (108385045): cyclic AMP-responsive element-binding protein 3-like protein 3 isoform X1 [K09048]
* CREB5 (108405132): cyclic AMP-responsive element-binding protein 5 isoform X3 [K09047]
* PPP4R3B (108405937): serine/threonine-protein phosphatase 4 regulatory subunit 3B isoform X1 [K17491]
* PPP4R3A (108390758): serine/threonine-protein phosphatase 4 regulatory subunit 3A isoform X2 [K17491]
* PPP4R3C (108396623): LOW QUALITY PROTEIN: serine/threonine-protein phosphatase 4 regulatory subunit 3-like [K17491]
* PPP4C (108398467): serine/threonine-protein phosphatase 4 catalytic subunit isoform X1 [K15423; EC 3.1.3.16]
* CRTC2 (108408207): CREB-regulated transcription coactivator 2 isoform X1 [K16333]
* SIK2 (108409552): serine/threonine-protein kinase SIK2 isoform X2 [K16311; EC 2.7.11.1]
* EP300 (108394315): histone acetyltransferase p300 isoform X1 [K04498; EC 2.3.1.48]
* CREBBP (108395362): CREB-binding protein isoform X1 [K04498; EC 2.3.1.48]
* PPARGC1A (108392879): peroxisome proliferator-activated receptor gamma coactivator 1-alpha isoform X1 [K07202]
* SIK1 (108392428): serine/threonine-protein kinase SIK1 isoform X2 [K19008; EC 2.7.11.1]
* 108397041: guanine nucleotide-binding protein G(q) subunit alpha [K04634]
* PLCB3 (108407569): 1-phosphatidylinositol 4,5-bisphosphate phosphodiesterase beta-3 [K05858; EC 3.1.4.11]
* PLCB1 (108394257): 1-phosphatidylinositol 4,5-bisphosphate phosphodiesterase beta-1 isoform X5 [K05858; EC 3.1.4.11]
* PLCB4 (108394259): 1-phosphatidylinositol 4,5-bisphosphate phosphodiesterase beta-4 isoform X1 [K05858; EC 3.1.4.11]
* PLCB2 (108401653): 1-phosphatidylinositol 4,5-bisphosphate phosphodiesterase beta-2 isoform X1 [K05858; EC 3.1.4.11]
* ITPR1 (108395952): inositol 1,4,5-trisphosphate-gated calcium channel ITPR1 [K04958]
* ITPR2 (108403293): inositol 1,4,5-trisphosphate-gated calcium channel ITPR2 isoform X1 [K04959]
* ITPR3 (108402938): inositol 1,4,5-trisphosphate-gated calcium channel ITPR3 isoform X2 [K04960]
* PPP3CC (108393196): serine/threonine-protein phosphatase 2B catalytic subunit gamma isoform isoform X1 [K04348; EC 3.1.3.16]
* PPP3CB (108398753): serine/threonine-protein phosphatase 2B catalytic subunit beta isoform isoform X1 [K04348; EC 3.1.3.16]
* PPP3CA (108391436): protein phosphatase 3 catalytic subunit alpha isoform X1 [K04348; EC 3.1.3.16]
* PPP3R2 (108386668): LOW QUALITY PROTEIN: calcineurin subunit B type 2 [K06268]
* PPP3R1 (108393727): calcineurin subunit B type 1 [K06268]
* CAMK2A (108385398): calcium/calmodulin-dependent protein kinase type II subunit alpha isoform X1 [K04515; EC 2.7.11.17]
* CAMK2B (108394027): calcium/calmodulin-dependent protein kinase type II subunit beta isoform X1 [K04515; EC 2.7.11.17]
* CAMK2G (108398760): calcium/calmodulin-dependent protein kinase type II subunit gamma isoform X1 [K04515; EC 2.7.11.17]
* CAMK2D (108400883): calcium/calmodulin-dependent protein kinase type II subunit delta isoform X1 [K04515; EC 2.7.11.17]
* FOXO1 (108409638): forkhead box protein O1 [K07201]
* SIRT1 (108407546): NAD-dependent protein deacetylase sirtuin-1 isoform X2 [K11411; EC 2.3.1.286]
* PPARA (108406728): peroxisome proliferator-activated receptor alpha isoform X1 [K07294]
* PRMT1 (108400330): protein arginine N-methyltransferase 1 isoform X1 [K11434; EC 2.1.1.319]
* G6PC3 (108410004): glucose-6-phosphatase 3 isoform X1 [K01084; EC 3.1.3.9]
* G6PC2 (108397568): glucose-6-phosphatase 2 [K01084; EC 3.1.3.9]
* G6PC1 (108394606): glucose-6-phosphatase catalytic subunit 1 isoform X1 [K01084; EC 3.1.3.9]
* PCK2 (108390378): phosphoenolpyruvate carboxykinase [GTP], mitochondrial isoform X1 [K01596; EC 4.1.1.32]
* PCK1 (108390936): phosphoenolpyruvate carboxykinase, cytosolic [GTP] [K01596; EC 4.1.1.32]
* CPT1A (108403489): carnitine O-palmitoyltransferase 1, liver isoform [K08765; EC 2.3.1.21]
* CPT1B (108407876): carnitine O-palmitoyltransferase 1, muscle isoform isoform X2 [K19523; EC 2.3.1.21]
* 118970269: carnitine O-palmitoyltransferase 1, muscle isoform isoform X1 [K19523; EC 2.3.1.21]
* CPT1C (108400334): carnitine O-palmitoyltransferase 1, brain isoform isoform X1 [K19524; EC 2.3.1.21]
* GYS2 (108398366): glycogen [starch] synthase, liver isoform X1 [K00693; EC 2.4.1.11]
* GYS1 (108400311): glycogen [starch] synthase, muscle isoform X1 [K00693; EC 2.4.1.11]
* 118970117: glycogen [starch] synthase, muscle [K00693; EC 2.4.1.11]
* PHKA2 (108407537): phosphorylase b kinase regulatory subunit alpha, liver isoform isoform X1 [K07190]
* PHKB (108396139): phosphorylase b kinase regulatory subunit beta isoform X1 [K07190]
* PHKA1 (108398608): phosphorylase b kinase regulatory subunit alpha, skeletal muscle isoform isoform X1 [K07190]
* PHKG1 (108405955): phosphorylase b kinase gamma catalytic chain, skeletal muscle/heart isoform [K00871; EC 2.7.11.19]
* PHKG2 (108385379): phosphorylase b kinase gamma catalytic chain, liver/testis isoform [K00871; EC 2.7.11.19]
* CALML4 (108406654): calmodulin-like protein 4 isoform X1 [K02183]
* CALML6 (108386142): LOW QUALITY PROTEIN: calmodulin-like protein 6 [K02183]
* 108383704: calmodulin-A-like [K02183]
* CALM3 (108406136): calmodulin-3 [K02183]
* CALM2 (108391461): calmodulin-2 [K02183]
* CALM1 (108389026): calmodulin-1 [K02183]
* PYGL (108402376): glycogen phosphorylase, liver form isoform X2 [K00688; EC 2.4.1.1]
* PYGM (108396372): glycogen phosphorylase, muscle form [K00688; EC 2.4.1.1]
* PYGB (108396608): glycogen phosphorylase, brain form [K00688; EC 2.4.1.1]
* PRKAA2 (108384981): 5'-AMP-activated protein kinase catalytic subunit alpha-2 isoform X1 [K07198; EC 2.7.11.31]
* PRKAA1 (108408223): 5'-AMP-activated protein kinase catalytic subunit alpha-1 isoform X3 [K07198; EC 2.7.11.31]
* PRKAB1 (108408200): 5'-AMP-activated protein kinase subunit beta-1 isoform X2 [K07199]
* PRKAB2 (108403327): 5'-AMP-activated protein kinase subunit beta-2 [K07199]
* PRKAG3 (108390518): 5'-AMP-activated protein kinase subunit gamma-3 isoform X1 [K07200]
* PRKAG1 (108383453): 5'-AMP-activated protein kinase subunit gamma-1 isoform X1 [K07200]
* PRKAG2 (108405748): 5'-AMP-activated protein kinase subunit gamma-2 isoform X1 [K07200]
* ACACA (108384622): acetyl-CoA carboxylase 1 isoform X6 [K11262; EC 6.4.1.2, 6.3.4.14, 2.1.3.15]
* ACACB (108399878): acetyl-CoA carboxylase 2 isoform X1 [K01946; EC 6.4.1.2, 6.3.4.14, 2.1.3.15]
* SLC2A1 (108406715): solute carrier family 2, facilitated glucose transporter member 1 [K07299]
* SLC2A2 (108398018): solute carrier family 2, facilitated glucose transporter member 2 [K07593]
* GCK (108394025): hexokinase-4 [K12407; EC 2.7.1.2]
* FBP1 (108393438): fructose-1,6-bisphosphatase 1 [K03841; EC 3.1.3.11]
* FBP2 (108393437): fructose-1,6-bisphosphatase isozyme 2 [K03841; EC 3.1.3.11]
* PFKM (108403008): ATP-dependent 6-phosphofructokinase, muscle type isoform X1 [K00850; EC 2.7.1.11]
* PFKL (108403213): ATP-dependent 6-phosphofructokinase, liver type isoform X2 [K00850; EC 2.7.1.11]
* PGAM2 (108406235): phosphoglycerate mutase 2 isoform X2 [K01834; EC 5.4.2.11]
* PGAM1 (108399859): phosphoglycerate mutase 1 [K01834; EC 5.4.2.11]
* PKM (108396911): pyruvate kinase PKM isoform X2 [K00873; EC 2.7.1.40]
* PDHA1 (108400925): pyruvate dehydrogenase E1 component subunit alpha, somatic form, mitochondrial [K00161; EC 1.2.4.1]
* PDHA2 (108401242): pyruvate dehydrogenase E1 component subunit alpha, testis-specific form, mitochondrial [K00161; EC 1.2.4.1]
* 108404130: pyruvate dehydrogenase E1 component subunit alpha, somatic form, mitochondrial-like [K00161; EC 1.2.4.1]
* PDHB (108394911): pyruvate dehydrogenase E1 component subunit beta, mitochondrial isoform X1 [K00162; EC 1.2.4.1]
* 108405097: L-lactate dehydrogenase C chain isoform X1 [K00016; EC 1.1.1.27]
* LDHA (108405102): L-lactate dehydrogenase A chain [K00016; EC 1.1.1.27]
* LDHB (108398359): L-lactate dehydrogenase B chain [K00016; EC 1.1.1.27]
* 108395079: L-lactate dehydrogenase A-like 6A [K00016; EC 1.1.1.27]

Compounds on the reference map, across all species
Pyruvate; Acetyl-CoA; 2-Oxoglutarate; D-Glucose; Oxaloacetate; Acyl-CoA; Succinate; Phosphoenolpyruvate; Calcium cation; Malonyl-CoA; D-Fructose 6-phosphate; D-Glucose 1-phosphate; Fumarate; (S)-Malate; Citrate; Glycogen; (S)-Lactate; 3-Phospho-D-glycerate; Isocitrate; D-Fructose 1,6-bisphosphate; 3',5'-Cyclic AMP; 2-Phospho-D-glycerate; beta-D-Fructose 2,6-bisphosphate; alpha-D-Glucose 6-phosphate; beta-D-Glucose 6-phosphate; D-myo-Inositol 1,4,5-trisphosphate

Related pathways
* Glycolysis / Gluconeogenesis; Citrate cycle (TCA cycle); Fatty acid biosynthesis; Oxidative phosphorylation; Calcium signaling pathway; cAMP signaling pathway; FoxO signaling pathway; Insulin signaling pathway
